Protein modification > targeting peptide maturation > endomembrane system > SPC endoplasmic signal peptidase complex
Glycine max, MapMan bin assignment (PLAZA 5.0)

Identifier: 18.11.1.1
Parent bin: Protein modification > targeting peptide maturation > endomembrane system
Child terms with annotated genes: Protein modification > targeting peptide maturation > endomembrane system > SPC endoplasmic signal peptidase complex > catalytic component SEC11 (3); Protein modification > targeting peptide maturation > endomembrane system > SPC endoplasmic signal peptidase complex > component SPCs1 (4); Protein modification > targeting peptide maturation > endomembrane system > SPC endoplasmic signal peptidase complex > component SPCs2 (2); Protein modification > targeting peptide maturation > endomembrane system > SPC endoplasmic signal peptidase complex > component SPCs3 (5)

Protein modification > targeting peptide maturation > endomembrane system > SPC endoplasmic signal peptidase complex > catalytic component SEC11 (3):
LOC100797179, LOC100797511, LOC100807064

Protein modification > targeting peptide maturation > endomembrane system > SPC endoplasmic signal peptidase complex > component SPCs1 (4):
LOC100526911, LOC100777545, LOC100797100, LOC100801319

Protein modification > targeting peptide maturation > endomembrane system > SPC endoplasmic signal peptidase complex > component SPCs2 (2):
LOC100305648 LOC100499695

Protein modification > targeting peptide maturation > endomembrane system > SPC endoplasmic signal peptidase complex > component SPCs3 (5):
LOC100784753, LOC100499788, LOC100306631, LOC100812692, LOC100499792
